Coenzyme A biosynthesis in Heyndrickxia oleronia

Class: Cofactor biosynthesis. Proteins placed by automatic annotation (unreviewed entries).

Sub-pathway: CoA from (R)-pantothenate
Step 1 of 5: pantothenate kinase (EC 2.7.1.33). Genes: coaX (BWZ43_05670, A0A8E2I9X2)
  (R)-pantothenate + ATP = (R)-4'-phosphopantothenate + ADP + H(+) [RHEA:16373]
Step 3 of 5: phosphopantothenoylcysteine decarboxylase (EC 4.1.1.36); phosphopantothenate--cysteine ligase (CTP) (EC 6.3.2.5). Genes: coaBC (BWZ43_06120, A0A8E2I9U0)
  N-[(R)-4-phosphopantothenoyl]-L-cysteine + H(+) = (R)-4'-phosphopantetheine + CO2 [RHEA:16793]
  (R)-4'-phosphopantothenate + L-cysteine + CTP = N-[(R)-4-phosphopantothenoyl]-L-cysteine + CMP + diphosphate + H(+) [RHEA:19397]
Step 4 of 5: pantetheine-phosphate adenylyltransferase (EC 2.7.7.3). Genes: coaD (BWZ43_20600, A0A8E2IAS3)
  (R)-4'-phosphopantetheine + ATP + H(+) = 3'-dephospho-CoA + diphosphate [RHEA:19801]
Step 5 of 5: dephospho-CoA kinase (EC 2.7.1.24). Genes: coaE (BWZ43_11665, A0A8E2I7K9)
  3'-dephospho-CoA + ATP = ADP + CoA + H(+) [RHEA:18245]
